MapMan bin: Phytohormone action > signalling peptides > NCRP (non-cysteine-rich-peptide) category > PNP-peptide activity > PNP peptide receptor (PNP-R)
Species: Brassica rapa
Database: MapMan bin assignment (PLAZA 5.0)
Identifier: 11.10.1.12.2
Parent bin: Phytohormone action > signalling peptides > NCRP (non-cysteine-rich-peptide) category > PNP-peptide activity

Genes assigned to this bin (5):
- BraA05t21305Z
- BraA09t38811Z
- BraA09t36344Z
- BraA06t26368Z
- BraA07t31220Z
